Heme O biosynthesis in Agarivorans albus MKT 106

Class: Porphyrin-containing compound metabolism. Proteins placed by automatic annotation (unreviewed entries).

Sub-pathway: heme O from protoheme
Step 1 of 1: heme o synthase (EC 2.5.1.141). Genes: cyoE (AALB_0036, R9PPC2)
  heme b + (2E,6E)-farnesyl diphosphate + H2O = Fe(II)-heme o + diphosphate [RHEA:28070]
